Protoporphyrin-IX biosynthesis in Powellomyces hirtus

Class: Porphyrin-containing compound metabolism. Proteins placed by automatic annotation (unreviewed entries).

Sub-pathway: 5-aminolevulinate from glycine
Step 1 of 1: 5-aminolevulinate synthase (EC 2.3.1.37). Genes: HEM1 (PhCBS80983_g05184, A0A507DVW6)
  succinyl-CoA + glycine + H(+) = 5-aminolevulinate + CO2 + CoA [RHEA:12921]

Sub-pathway: coproporphyrinogen-III from 5-aminolevulinate
Step 1 of 4: porphobilinogen synthase (EC 4.2.1.24). Genes: HEM2 (PhCBS80983_g01838, A0A507EAI7)
  2 5-aminolevulinate = porphobilinogen + 2 H2O + H(+) [RHEA:24064]
Step 4 of 4: uroporphyrinogen decarboxylase (EC 4.1.1.37). Genes: HEM12 (PhCBS80983_g05168, A0A507DV71)
  uroporphyrinogen III + 4 H(+) = coproporphyrinogen III + 4 CO2 [RHEA:19865]
  uroporphyrinogen I + 4 H(+) = coproporphyrinogen I + 4 CO2 [RHEA:31239]

Sub-pathway: protoporphyrin-IX from protoporphyrinogen-IX
Step 1 of 1: protoporphyrinogen oxidase (EC 1.3.3.4). Genes: HEM14 (PhCBS80983_g01004, A0A507EBZ2)
  protoporphyrinogen IX + 3 O2 = protoporphyrin IX + 3 H2O2 [RHEA:25576]

Not placed at a step:
Other members. Genes: HEM3 (PhCBS80983_g01141, A0A507EB92), HEM13 (PhCBS80983_g00804, A0A507ECU4)
